# Protein biosynthesis > ribosome biogenesis > large ribosomal subunit (LSU) > LSU proteome > component RPL36a

Organism: Lonicera japonica
Source: MapMan bin assignment (PLAZA 5.0)

Genes assigned to this bin (2):
- Lj6A712T54
- Lj6A717T146

Identifier: 17.1.2.1.38
Parent bin: Protein biosynthesis > ribosome biogenesis > large ribosomal subunit (LSU) > LSU proteome
